PlantSEED subsystem: Spontaneous reactions

Organism: Arabidopsis thaliana. PlantSEED functional roles with their genes and reactions.

Spontaneous Reaction [plastid]
  genes: none assigned
  H+ + 2-isopropyl-3-oxosuccinate => CO2 + 4MOP
Spontaneous Reaction [cytosol, plastid, mitochondria]
  genes: none assigned
  L-Glutamate5-semialdehyde <=> H2O + H+ + 1-Pyrroline-5-carboxylate